RNA processing > organelle machinery > post-transcriptional gene expression regulation > plastidial transcript stability factor (HCF107)
Lactuca sativa, MapMan bin assignment (PLAZA 5.0)

Identifier: 16.11.5.5
Parent bin: RNA processing > organelle machinery > post-transcriptional gene expression regulation

Genes assigned to this bin (1):
- Lsat_1_v5_gn_6_18120
